Organism: Chlamydomonas reinhardtii
Source: MapMan bin assignment (MapMan 3, JGI v5.5)

Genes assigned to this bin (3):
- CHLRE_01g030650v5 (uncharacterized protein)
- CHLRE_02g078939v5 (uncharacterized protein)
- CHLRE_12g534550v5 (uncharacterized protein)

MapMan bin: signalling > light;DNA > repair
Parent bin: signalling > light;DNA
